Coenzyme metabolism > prenylquinone biosynthesis > plastoquinone biosynthesis
Salvia bowleyana, MapMan bin assignment (PLAZA 5.0)

Identifier: 7.8.4
Parent bin: Coenzyme metabolism > prenylquinone biosynthesis
Child terms with annotated genes: Coenzyme metabolism > prenylquinone biosynthesis > plastoquinone biosynthesis > homogentisate solanesyltransferase (HST) (1); Coenzyme metabolism > prenylquinone biosynthesis > plastoquinone biosynthesis > MSBQ-methyltransferase (APG1) (2)

Coenzyme metabolism > prenylquinone biosynthesis > plastoquinone biosynthesis > homogentisate solanesyltransferase (HST) (1):
- SalBow6G5603

Coenzyme metabolism > prenylquinone biosynthesis > plastoquinone biosynthesis > MSBQ-methyltransferase (APG1) (2):
- SalBow4G0512
- SalBow4G1706
